Organism: Tripterygium wilfordii
Source: MapMan bin assignment (PLAZA 5.0)

Genes assigned to this bin (1):
- TWI39G0401

MapMan bin: Photosynthesis > photophosphorylation > photosystem II > photosynthetic acclimation > non-photochemical quenching (NPQ) > qH-type antenna quenching > NPQ-regulatory lipocalin (LCNP)
Identifier: 1.1.1.5.3.2.1
Parent bin: Photosynthesis > photophosphorylation > photosystem II > photosynthetic acclimation > non-photochemical quenching (NPQ) > qH-type antenna quenching
